Organism: Rhizobium rosettiformans. Proteins placed by automatic annotation (unreviewed entries).

Other members. Genes: HNR26_001328 (A0A7W8HNB2), HNR26_001331 (A0A7W8HNU9), HNR26_001330 (A0A7W8HPT7)

Pathway: alginate biosynthesis (glycan biosynthesis) in Rhizobium rosettiformans.
